Organism: Rattus norvegicus (translated from human by orthology)
Evidence: text mining, prediction, high-throughput screens or automatic expansion of pathway diagrams; not curated as such by hand

Text-mined or predicted regulation:
- Sp1 (Transcription factor Sp1) induces transcription of [this gene product] [ExTRI, GEREDB; PMID 16374464, 17214963]
- Nr1i3 (Nuclear receptor subfamily 1 group I member 3) induces transcription of [this gene product] [GEREDB; PMID 15833929]
- Transcription factors without a cited paper, each regulates transcription of [this gene product]: A0A8I5ZMQ8, Egr1, Foxa1, Gata3, Tfap2c [PAZAR, DoRothEA confidence D]; Adnp, Cux1 [ReMap, DoRothEA confidence D]

Target: Abcc6
Identifier: O88269
Protein name: ATP-binding cassette sub-family C member 6